Organism: Panicum hallii
Source: MapMan bin assignment (PLAZA 5.0)

Phospholipid:sterol acyltransferase (1):
Pahal.1G443500

Acyl-CoA:cholesterol acyltransferase (7):
Pahal.1G211500, Pahal.4G064500, Pahal.7G193100, Pahal.7G110500, Pahal.5G224600, Pahal.1G211400, Pahal.7G181300

MapMan bin: Lipid metabolism > phytosterol biosynthesis > phytosterol esterification
Identifier: 5.5.4
Parent bin: Lipid metabolism > phytosterol biosynthesis
Child terms with annotated genes: Lipid metabolism > phytosterol biosynthesis > phytosterol esterification > phospholipid:sterol acyltransferase (1); Lipid metabolism > phytosterol biosynthesis > phytosterol esterification > acyl-CoA:cholesterol acyltransferase (7)
